# Viral life cycle - HIV-1 - Streptomyces finlayi
KEGG pathway sfiy03250
Organism: Streptomyces finlayi (Prokaryotes > Bacteria > Actinomycetota > Streptomyces)
Projected from a reference pathway through KEGG orthologs, so not all of it need apply to this organism.
Class: Genetic Information Processing > Information processing in viruses

## Genes
F0344_17975: peptidylprolyl isomerase [K03767; EC 5.2.1.8]
